Adenosylcobalamin biosynthesis in Pyrobaculum arsenaticum

Class: Cofactor biosynthesis. Proteins placed by automatic annotation (unreviewed entries).

Sub-pathway: cob(II)yrinate a,c-diamide from sirohydrochlorin (anaerobic route)
Step 10 of 10: cobyrinate a,c-diamide synthase (glutamine-hydrolyzing) (EC 6.3.5.11). Genes: cobB (HC235_05960, A0A7L4PA59)
  cob(II)yrinate + 2 L-glutamine + 2 ATP + 2 H2O = cob(II)yrinate a,c diamide + 2 L-glutamate + 2 ADP + 2 phosphate + 2 H(+) [RHEA:26289]
